MapMan bin: Chromatin organisation > post-translational histone modification > histone lysine methylation > AOD group histone demethylase activities > lysine-specific demethylase (LDL3)
Species: Tripterygium wilfordii
Database: MapMan bin assignment (PLAZA 5.0)
Identifier: 12.3.3.7.2
Parent bin: Chromatin organisation > post-translational histone modification > histone lysine methylation > AOD group histone demethylase activities

Genes assigned to this bin (1):
- TWI56G0448
